Tyrosine metabolism in Clostridium clostridioforme 90A6
Subsystem of AGORA2 Clostridium clostridioforme 90A6, a genome-scale metabolic model of Clostridium clostridioforme 90A6, version 2.01. It holds 7 reactions and 31 genes.

- S-Adenosyl-L-methionine + NADPH + L-tyrosine <=> 5-Deoxyadenosine + H+ + Iminoglycine + L-methionine + NADP+ + p-Cresol in the cytosol. 2-iminoacetate synthase, encoded by 999406.3.5985.peg.
- 3,4-Dihydroxymandelaldehyde + H+ + NADH <=> 3,4-Dihydroxyphenylethyleneglycol + NAD+ in the cytosol. 3, 4-Dihydroxyphenylethyleneglycol:NAD+ Oxidoreductase (EC 1.1.1.1), encoded by HMPREF1083_RS00525 or WP_002583250.1 or HMPREF1083_RS13645 or WP_002585977.1 or HMPREF1083_RS18690 or HMPREF1083_RS10275 or HMPREF1083_RS18695.
- 5-Carboxymethyl-2-hydroxymuconate <=> 5-Carboxy-2-oxohept-3-enedioate in the cytosol. 5 carboxymethyl 2 hydroxymuconate delta isomerase (EC 5.3.3.10), encoded by HMPREF1083_RS16215.
- NAD+ + Prephenate => 3-(4-hydroxyphenyl)pyruvate + CO2 + NADH in the cytosol. prephenate dehydrogenase (EC 1.3.1.12), encoded by 999406.3.3975_15.peg.
- 2-Oxoglutarate + L-tyrosine <=> 3-(4-hydroxyphenyl)pyruvate + L-glutamate in the cytosol. Tyrosine Transaminase (EC 2.6.1.1, 2.6.1.5, 2.6.1.57, 2.6.1.9), encoded by 999406.3.1651_21.peg or 999406.3.1918_21.peg or 999406.3.3466_21.peg or 999406.3.4582_21.peg or 999406.3.4583_21.peg or 999406.3.4883_21.peg or 999406.3.4885_21.peg or 999406.3.5022_21.peg or 999406.3.834_20.peg or 999406.3.835_16_21.peg or 999406.3.835_16_21.peg.
- NADP+ + Prephenate => 3-(4-hydroxyphenyl)pyruvate + CO2 + NADPH in the cytosol. PrephenateNADP+ oxidoreductase(decarboxylating) (EC 1.3.1.13), encoded by WP_002587712.1 or HMPREF1083_RS24495.
- ATP + H+ + Protein tyrosine <=> Protein Tyrosine Phosphate + ADP in the cytosol. ATP:[protein]-L-tyrosine O-phosphotransferase (receptor-type), encoded by WP_002588226.1 or WP_002583891.1 or WP_002583843.1 or WP_002588125.1 or WP_002584526.1 or WP_002588164.1 or WP_002583546.1 or WP_002585396.1 or WP_002588220.1.